# N-Glycan biosynthesis - Alternaria dauci
KEGG pathway adac00510
Organism: Alternaria dauci (Eukaryotes > Fungi > Ascomycetes > Dothideomycetes)
The steps and any description are KEGG's general ones. This genome's genes are matched to them by orthology.
Class: Metabolism > Glycan biosynthesis and metabolism

N-glycans or asparagine-linked glycans are major constituents of glycoproteins in eukaryotes. N-glycans are covalently attached to asparagine with the consensus sequence of Asn-X-Ser/Thr by an N-glycosidic bond, GlcNAc b1- Asn. Biosynthesis of N-glycans begins on the cytoplasmic face of the ER membrane with the transferase reaction of UDP-GlcNAc and the lipid-like precursor P-Dol (dolichol phosphate) to generate GlcNAc a1- PP-Dol. After sequential addition of monosaccharides by ALG glycosyltransferases, the N-glycan precursor is attached by the OST (oligosaccharyltransferase) complex to the polypeptide chain that is being synthesized and translocated through the ER membrane. The protein-bound N-glycan precursor is subsequently trimmed, extended, and modified in the ER and Golgi by a complex series of reactions catalyzed by membrane-bound glycosidases and glycosyltransferases. N-glycans thus synthesized are classified into three types: high-mannose type, complex type, and hybrid type. Defects in N-glycan biosynthesis lead to a variety of human diseases known as congenital disorders of glycosylation.

[N-glycan precursor trimming (module M00073, complete in this genome)]
1. (Glc)3 (GlcNAc)2 (Man)9 (Asn)1 => (Glc)2 (GlcNAc)2 (Man)9 (Asn)1. H2O + G00009 <=> beta-D-Glucose + G00171 (R05979, EC 3.2.1.106). Catalysed by mannosyl-oligosaccharide glucosidase: ACET3X_003879 (96084201), ACET3X_006353 (96086675).
2. (Glc)2 (GlcNAc)2 (Man)9 (Asn)1 => (Glc)1 (GlcNAc)2 (Man)9 (Asn)1. H2O + G00171 <=> D-Glucose + G00010 (R05980, EC 3.2.1.207). Catalysed by mannosyl-oligosaccharide alpha-1,3-glucosidase: ACET3X_003163 (96083485).
3. (Glc)1 (GlcNAc)2 (Man)9 (Asn)1 => (GlcNAc)2 (Man)9 (Asn)1. H2O + G00010 <=> D-Glucose + G00011 (R05981, EC 3.2.1.207). Catalysed by mannosyl-oligosaccharide alpha-1,3-glucosidase: ACET3X_003163.
4. (GlcNAc)2 (Man)9 (Asn)1 => (GlcNAc)2 (Man)8 (Asn)1. H2O + G00011 <=> D-Mannose + G10694 (R06722, EC 3.2.1.209). Catalysed by endoplasmic reticulum Man9GlcNAc2 1,2-alpha-mannosidase: ACET3X_008346 (96088668).
5. (GlcNAc)2 (Man)8 (Asn)1 => (GlcNAc)2 (Man)5 (Asn)1. G10694 + 3 H2O <=> G00012 + 3 D-Mannose (R12479, EC 3.2.1.113). Catalysed by mannosyl-oligosaccharide alpha-1,2-mannosidase: ACET3X_000281 (96080603), ACET3X_000844 (96081166), ACET3X_001174 (96081496), ACET3X_001191 (96081513), ACET3X_004210 (96084532), ACET3X_004874 (96085196), ACET3X_009738 (96090060).

[N-glycan precursor biosynthesis (module M00055, partly present)]
1. Dolichyl phosphate => N-Acetyl-D-glucosaminyldiphosphodolichol. UDP-N-acetyl-alpha-D-glucosamine + Dolichyl phosphate <=> UMP + N-Acetyl-D-glucosaminyldiphosphodolichol (R05969, EC 2.7.8.15). Catalysed by UDP-N-acetylglucosamine--dolichyl-phosphate N-acetylglucosaminephosphotransferase: ACET3X_000333 (96080655).
2. N-Acetyl-D-glucosaminyldiphosphodolichol => N,N'-Chitobiosyldiphosphodolichol. UDP-N-acetyl-D-glucosamine + N-Acetyl-D-glucosaminyldiphosphodolichol <=> UDP + N,N'-Chitobiosyldiphosphodolichol (R05970, EC 2.4.1.141). Catalysed by beta-1,4-N-acetylglucosaminyltransferase: ACET3X_003566 (96083888); beta-1,4-N-acetylglucosaminyltransferase: ACET3X_004054 (96084376).
3. N,N'-Chitobiosyldiphosphodolichol => (GlcNAc)2 (Man)1 (PP-Dol)1. GDP-D-mannose + N,N'-Chitobiosyldiphosphodolichol <=> GDP + G00003 (R05972, EC 2.4.1.142). Catalysed by beta-1,4-mannosyltransferase: ACET3X_003663 (96083985).
4. (GlcNAc)2 (Man)1 (PP-Dol)1 => (GlcNAc)2 (Man)2 (PP-Dol)1. GDP-D-mannose + G00003 <=> GDP + G00004 (R05973, EC 2.4.1.132). Catalysed by alpha-1,3/alpha-1,6-mannosyltransferase: ACET3X_002595 (96082917).
5. (GlcNAc)2 (Man)2 (PP-Dol)1 => (GlcNAc)2 (Man)3 (PP-Dol)1. GDP-D-mannose + G00004 <=> GDP + G00005 (R06238, EC 2.4.1.257). Catalysed by alpha-1,3/alpha-1,6-mannosyltransferase: ACET3X_002595.
6. (GlcNAc)2 (Man)3 (PP-Dol)1 => (GlcNAc)2 (Man)4 (PP-Dol)1. G00005 + GDP-D-mannose <=> G10526 + GDP (R06127, EC 2.4.1.131). Catalysed by alpha-1,2-mannosyltransferase: ACET3X_004004 (96084326).
7. (GlcNAc)2 (Man)4 (PP-Dol)1 => (GlcNAc)2 (Man)5 (PP-Dol)1. G10526 + GDP-D-mannose <=> G00006 + GDP (R06128, EC 2.4.1.131). Catalysed by alpha-1,2-mannosyltransferase: ACET3X_004004.
8. (GlcNAc)2 (Man)5 (PP-Dol)1 => (GlcNAc)2 (Man)6 (PP-Dol)1. Dolichyl phosphate D-mannose + G00006 <=> Dolichyl phosphate + G10595 (R06258, EC 2.4.1.258). Catalysed by alpha-1,3-mannosyltransferase: ACET3X_002560 (96082882).
9. (GlcNAc)2 (Man)6 (PP-Dol)1 => (GlcNAc)2 (Man)7 (PP-Dol)1. Dolichyl phosphate D-mannose + G10595 <=> Dolichyl phosphate + G10596 (R06259, EC 2.4.1.259). Catalysed by alpha-1,2-mannosyltransferase: ACET3X_007470 (96087792).
10. (GlcNAc)2 (Man)7 (PP-Dol)1 => (GlcNAc)2 (Man)8 (PP-Dol)1. Dolichyl phosphate D-mannose + G10596 <=> Dolichyl phosphate + G10597 (R06260, EC 2.4.1.260). Catalysed by alpha-1,6-mannosyltransferase: ACET3X_006603 (96086925).
11. (GlcNAc)2 (Man)8 (PP-Dol)1 => (GlcNAc)2 (Man)9 (PP-Dol)1. Dolichyl phosphate D-mannose + G10597 <=> Dolichyl phosphate + G00007 (R06261, EC 2.4.1.261). Catalysed by alpha-1,2-mannosyltransferase: ACET3X_007470.
12. From the substrate of step 1: Dolichyl phosphate => Dolichyl beta-D-glucosyl phosphate. UDP-glucose + Dolichyl phosphate <=> UDP + Dolichyl beta-D-glucosyl phosphate (R01005, EC 2.4.1.117). Catalysed by dolichyl-phosphate beta-glucosyltransferase: ACET3X_005256 (96085578).
13. Dolichyl beta-D-glucosyl phosphate + (GlcNAc)2 (Man)9 (PP-Dol)1 => (Glc)1 (GlcNAc)2 (Man)9 (PP-Dol)1. Dolichyl D-glucosyl phosphate + G00007 <=> Dolichyl phosphate + G10598 (R06262, EC 2.4.1.267). Catalysed by alpha-1,3-glucosyltransferase: ACET3X_006497 (96086819).
14. (Glc)1 (GlcNAc)2 (Man)9 (PP-Dol)1 => (Glc)2 (GlcNAc)2 (Man)9 (PP-Dol)1. Reaction R06263. No gene is listed for this step.
15. (Glc)2 (GlcNAc)2 (Man)9 (PP-Dol)1 => (Glc)3 (GlcNAc)2 (Man)9 (PP-Dol)1. Dolichyl D-glucosyl phosphate + G10599 <=> Dolichyl phosphate + G00008 (R06264, EC 2.4.1.256). Catalysed by alpha-1,2-glucosyltransferase: ACET3X_004071 (96084393).

[Further reactions]
- (Glc)3 (GlcNAc)2 (Man)9 (PP-Dol)1 + Protein asparagine => Dolichyl diphosphate + (Glc)3 (GlcNAc)2 (Man)9 (Asn)1. Protein asparagine + G00008 <=> Dolichyl diphosphate + G00009 (R05976, EC 2.4.99.18). Catalysed by dolichyl-diphosphooligosaccharide---protein glycosyltransferase subunit 4: ACET3X_009913 (96090235); dolichyl-diphosphooligosaccharide---protein glycosyltransferase: ACET3X_006802 (96087124); dolichyl-diphosphooligosaccharide---protein glycosyltransferase subunit 1 (ribophorin I): ACET3X_007476 (96087798); dolichyl-diphosphooligosaccharide---protein glycosyltransferase subunit 2 (ribophorin II): ACET3X_005041 (96085363); dolichyl-diphosphooligosaccharide---protein glycosyltransferase subunit DAD1/OST2: ACET3X_006513 (96086835); dolichyl-diphosphooligosaccharide---protein glycosyltransferase subunit 3/6: ACET3X_007805 (96088127); dolichyl-diphosphooligosaccharide---protein glycosyltransferase subunit DDOST/WBP1: ACET3X_007327 (96087649).
- GDP-mannose + Dolichyl phosphate => Dolichyl phosphate D-mannose. GDP-mannose + Dolichyl phosphate <=> GDP + Dolichyl phosphate D-mannose (R01009, EC 2.4.1.83). Catalysed by dolichol-phosphate mannosyltransferase: ACET3X_000224 (96080546); dolichol phosphate-mannose biosynthesis regulatory protein: ACET3X_004806 (96085128); dolichol-phosphate mannosyltransferase subunit 3: ACET3X_000123 (96080445).
- Dolichyl diphosphate => Dolichyl phosphate. Dolichyl diphosphate + H2O <=> Dolichyl phosphate + Orthophosphate (R01004, EC 3.6.1.43). Catalysed by dolichyldiphosphatase: ACET3X_005905 (96086227).
- Polyprenol => Dolichol. Dolichol + NADP+ <=> Polyprenol + NADPH + H+ (R12299, EC 1.3.1.94). Catalysed by 3-oxo-5-alpha-steroid 4-dehydrogenase 3 / polyprenol reductase: ACET3X_004267 (96084589).
- ditrans,polycis-Polyprenal => Dolichal. Dolichal + NADP+ <=> ditrans,polycis-Polyprenal + NADPH + H+ (R13444, EC 1.3.1.94). Catalysed by 3-oxo-5-alpha-steroid 4-dehydrogenase 3 / polyprenol reductase: ACET3X_004267.

[Interactions and regulation (reference wiring, genes placed by orthology)]
- Key: -> activation, -| inhibition, => induced expression, =| repressed expression, --- binding, -+- dissociation, ..> indirect effect, -/- lost interaction, ... state change.
- ACET3X_008346 is linked to ACET3X_000281 group (ACET3X_000281, ACET3X_000844, ACET3X_001174, ACET3X_001191, ACET3X_004210, ACET3X_004874, ACET3X_009738) (relation type not given)

[Modules complete in this genome]
- N-glycosylation by oligosaccharyltransferase (M00072)
- N-glycan precursor trimming (M00073)
